Cysteine Metabolism in Micromonospora narathiwatensis DSM 45248
Subsystem of EMBL GEMs Micromonospora narathiwatensis DSM 45248, a genome-scale metabolic model of Micromonospora narathiwatensis DSM 45248. It holds 8 reactions and 17 genes.
The model file names no subsystems; reactions are grouped by the subsystem or pathway that their identifiers have in BiGG, VMH, KEGG or MetaCyc, so a group may be only a fragment of its pathway.

reaction | equation | compartment | EC | gene rule | PMID
AMPTASECG: Alanyl aminopeptidase (cys-gly) | Cys-Gly + H2O → L-Cysteine + Glycine | cytosol | 3.4.13.18 | WP_091196425.1 or WP_091197129.1 or WP_091200836.1 | -
CYSDS: Cysteine Desulfhydrase | L-Cysteine + H2O → Hydrogen sulfide + Ammonium + Pyruvate | cytosol | 4.4.1.8 | WP_091195968.1 | -
CYSS: Cysteine synthase | O-Acetyl-L-serine + Hydrogen sulfide → Acetate + L-Cysteine + H+ | cytosol | 2.5.1.65 | WP_091200304.1 or WP_091201740.1 or WP_091202055.1 | -
SADT2: Sulfate adenyltransferase | ATP + GTP + H2O + Sulfate → Adenosine 5'-phosphosulfate + GDP + Phosphate + Diphosphate | cytosol | 2.7.7.4 | WP_091198304.1 or (WP_091200982.1 and WP_091200984.1) | -
ADSK: Adenylyl-sulfate kinase | Adenosine 5'-phosphosulfate + ATP → ADP + H+ + 3'-Phosphoadenylyl sulfate | cytosol | 2.7.1.25 | WP_091192606.1 or WP_091197988.1 or (WP_091200982.1 and WP_091200984.1) | -
PAPSR: Phosphoadenylyl-sulfate reductase (thioredoxin) | 3'-Phosphoadenylyl sulfate + Reduced thioredoxin → 2 H+ + Adenosine 3',5'-bisphosphate + Sulfite + Oxidized thioredoxin | cytosol | 1.8.4.8 | WP_091197726.1 or WP_091199733.1 or WP_091200886.1 | -
BPNT: 3',5'-bisphosphate nucleotidase | H2O + Adenosine 3',5'-bisphosphate → AMP + Phosphate | cytosol | 3.1.3.7 | WP_091199515.1 | -
SERAT: Serine O-acetyltransferase | Acetyl-CoA + L-Serine ⇌ O-Acetyl-L-serine + CoA | cytosol | 2.3.1.30 | WP_091195804.1 | -